EMBL GEMs Corynebacterium lactis RW2 5: Pentose phosphate pathway
Organism: Corynebacterium lactis RW2 5
10 reactions and 8 genes.
The model file names no subsystems; reactions are grouped by the subsystem or pathway that their identifiers have in BiGG, VMH, KEGG or MetaCyc, so a group may be only a fragment of its pathway.

1. Sedoheptulose 1,7-bisphosphate D-glyceraldehyde-3-phosphate-lyase, EC 4.1.2.13
   Sedoheptulose 1,7-bisphosphate <=> Dihydroxyacetone phosphate + D-Erythrose 4-phosphate  (cytosol)
   Genes: WP_053412952.1

2. Transaldolase, EC 2.2.1.2
   Glyceraldehyde 3-phosphate + Sedoheptulose 7-phosphate <=> D-Erythrose 4-phosphate + D-Fructose 6-phosphate  (cytosol)
   Genes: WP_053412144.1

3. Transketolase, EC 2.2.1.1
   D-Erythrose 4-phosphate + D-Xylulose 5-phosphate <=> D-Fructose 6-phosphate + Glyceraldehyde 3-phosphate  (cytosol)
   Genes: WP_053412145.1

4. Transketolase, EC 2.2.1.1
   Alpha-D-Ribose 5-phosphate + D-Xylulose 5-phosphate <=> Glyceraldehyde 3-phosphate + Sedoheptulose 7-phosphate  (cytosol)
   Genes: WP_053412145.1

5. Glucose 6-phosphate dehydrogenase, EC 1.1.1.49
   D-Glucose 6-phosphate + NADP+ <=> 6-phospho-D-glucono-1,5-lactone + H+ + NADPH  (cytosol)
   Genes: WP_082313538.1

6. 6-phosphogluconolactonase, EC 3.1.1.31
   6-phospho-D-glucono-1,5-lactone + H2O => 6-Phospho-D-gluconate + H+  (cytosol)
   Genes: WP_053412141.1

7. Phosphogluconate dehydrogenase, EC 1.1.1.44
   6-Phospho-D-gluconate + NADP+ => CO2 + NADPH + D-Ribulose 5-phosphate  (cytosol)
   Genes: WP_053412222.1

8. Ribulose 5-phosphate 3-epimerase, EC 5.1.3.1
   D-Ribulose 5-phosphate <=> D-Xylulose 5-phosphate  (cytosol)
   Genes: WP_053412127.1

9. Ribose-5-phosphate isomerase, EC 5.3.1.6
   Alpha-D-Ribose 5-phosphate <=> D-Ribulose 5-phosphate  (cytosol)
   Genes: WP_053411722.1

10. Glucose 6 phosphate isomerase, EC 5.3.1.9
   D-Glucose 6-phosphate <=> Beta D glucose 6 phosphate  (cytosol)

Genes: WP_053412952.1, WP_082313538.1, WP_053412222.1, WP_053412141.1, WP_053412127.1, WP_053411722.1, WP_053412144.1, WP_053412145.1